Organism: Setaria viridis
Source: MapMan bin assignment (PLAZA 5.0)

Receptor complex (6):
- LOC117839921 (protein TIFY 10a)
- LOC117837435 (coronatine-insensitive protein homolog 2)
- LOC117845399 (protein TIFY 10b)
- LOC117857314 (coronatine-insensitive protein homolog 1a)
- LOC117848767 (coronatine-insensitive protein homolog 1b)
- Sevir.9G255300

MapMan bin: Phytohormone action > jasmonic acid > perception and signal transduction
Identifier: 11.7.2
Parent bin: Phytohormone action > jasmonic acid
Child terms with annotated genes: Phytohormone action > jasmonic acid > perception and signal transduction > receptor complex (6)
